A KEGG organism pathway
Organism: Pseudonocardia sp. EC080619-01 (Prokaryotes > Bacteria > Actinomycetota > Pseudonocardia)
The steps and any description are KEGG's general ones. This genome's genes are matched to them by orthology.

[Reactions]
  1-Acyl-sn-glycerol 3-phosphate => Phosphatidate. Phosphatidate + CoA <=> 1-Acyl-sn-glycerol 3-phosphate + Acyl-CoA (R02241, EC 2.3.1.51). Catalysed by 1-acyl-sn-glycerol-3-phosphate acyltransferase: AD017_00930, AD017_02955, AD017_14235, AD017_19605.
  1,2-Diacyl-sn-glycerol => Triacylglycerol. Triacylglycerol + CoA <=> 1,2-Diacyl-sn-glycerol + Acyl-CoA (R02251, EC 2.3.1.20). Catalysed by wax synthase / diacylglycerol O-acyltransferase: AD017_03500, AD017_07905, AD017_18305.
  1-Acylglycerol => Glycerol. 1-Acylglycerol + H2O <=> Glycerol + Fatty acid (R01351, EC 3.1.1.23). Catalysed by acylglycerol lipase: AD017_10845.
  sn-Glycerol 3-phosphate => Glycerol. sn-Glycerol 3-phosphate + H2O <=> Glycerol + Orthophosphate (R00841, EC 3.1.3.21). Catalysed by glycerol-1-phosphatase: AD017_01025.
  Glycerol => sn-Glycerol 3-phosphate. ATP + Glycerol <=> ADP + sn-Glycerol 3-phosphate (R00847, EC 2.7.1.30). Catalysed by glycerol kinase: glpK (AD017_06595), glpK (AD017_06610).
  1,2-Diacyl-sn-glycerol => 1,2-Diacyl-3-alpha-D-glucosyl-sn-glycerol. UDP-glucose + 1,2-Diacyl-sn-glycerol <=> UDP + 1,2-Diacyl-3-alpha-D-glucosyl-sn-glycerol (R10850, EC 2.4.1.337). Catalysed by 1,2-diacylglycerol 3-alpha-glucosyltransferase: AD017_19005.
  Glycerol <=> Glycerone. Glycerol + NAD+ <=> Glycerone + NADH + H+ (R01034, EC 1.1.1.6). Catalysed by glycerol dehydrogenase: AD017_15445.
  Glycerone => Glycerone phosphate. Phosphoenolpyruvate + Glycerone <=> Pyruvate + Glycerone phosphate (R01012, EC 2.7.1.121). Catalysed by phosphoenolpyruvate---glycerone phosphotransferase subunit DhaK: AD017_04525, AD017_25000; phosphoenolpyruvate---glycerone phosphotransferase subunit DhaL: AD017_04530, AD017_24995.
  D-Glyceraldehyde <=> D-Glycerate. D-Glyceraldehyde + NAD+ + H2O <=> D-Glycerate + NADH + H+ (R01752, EC 1.2.1.3). Catalysed by aldehyde dehydrogenase (NAD+): AD017_07990, AD017_08060, AD017_11970, AD017_19910, AD017_20345, AD017_26875, AD017_27485, AD017_28395, AD017_30300.
  D-Glycerate => 2-Phospho-D-glycerate. D-Glycerate + ATP <=> 2-Phospho-D-glycerate + ADP (R08572, EC 2.7.1.165). Catalysed by glycerate 2-kinase: AD017_22780, AD017_25180.
  Glycerol <=> D-Glyceraldehyde. Glycerol + NADP+ <=> D-Glyceraldehyde + NADPH + H+ (R01041, EC 1.1.1.2). Catalysed by alcohol dehydrogenase (NADP+): AD017_14495.

Name of this pathway: Glycerolipid metabolism - Pseudonocardia sp. EC080619-01
KEGG pathway pecq00561
Class: Metabolism > Lipid metabolism
